# Nicotinate and nicotinamide metabolism - Mycoplasmopsis verecunda
KEGG pathway mver00760
Organism: Mycoplasmopsis verecunda (Prokaryotes > Bacteria > Mycoplasmatota > Mycoplasmopsis)
Genes are placed on KEGG's reference pathway by orthology. The organism may not use every step.
Class: Metabolism > Metabolism of cofactors and vitamins

Reactions
Nicotinate D-ribonucleotide <=> Deamino-NAD+. ATP + Nicotinate D-ribonucleotide <=> Diphosphate + Deamino-NAD+ (R03005, EC 2.7.7.18). Catalysed by nicotinate-nucleotide adenylyltransferase: SAM46_01825.
Deamino-NAD+ => NAD+. ATP + Deamino-NAD+ + Ammonia <=> AMP + Diphosphate + NAD+ (R00189, EC 6.3.1.5). Catalysed by NAD+ synthase: nadE (SAM46_01465).
Nicotinate D-ribonucleotide <=> Nicotinate. Nicotinate D-ribonucleotide + Diphosphate + ADP + Orthophosphate <=> Nicotinate + 5-Phospho-alpha-D-ribose 1-diphosphate + ATP + H2O + H+ (R01724, EC 6.3.4.21). Catalysed by nicotinate phosphoribosyltransferase: SAM46_02230.
Nicotinate D-ribonucleoside <=> Nicotinate. Nicotinate D-ribonucleoside + Orthophosphate <=> Nicotinate + alpha-D-Ribose 1-phosphate + H+ (R02295, EC 2.4.2.1). Catalysed by purine-nucleoside phosphorylase: deoD (SAM46_01625), deoD (SAM46_01630).
Nicotinamide D-ribonucleotide <=> NAD+. ATP + Nicotinamide D-ribonucleotide <=> Diphosphate + NAD+ (R00137, EC 2.7.7.18). Catalysed by nicotinate-nucleotide adenylyltransferase: SAM46_01825.
Nicotinamide-beta-riboside <=> Nicotinamide. Nicotinamide-beta-riboside + Orthophosphate <=> Nicotinamide + alpha-D-Ribose 1-phosphate (R02294, EC 2.4.2.1). Catalysed by purine-nucleoside phosphorylase: deoD.
